L-cysteine biosynthesis in Lentibacter algarum

Class: Amino-acid biosynthesis. Proteins placed by automatic annotation (unreviewed entries).

Sub-pathway: L-cysteine from L-serine
Step 1 of 2: serine O-acetyltransferase (EC 2.3.1.30). Genes: SAMN05444486_102446 (A0A1H3KBC4)
  L-serine + acetyl-CoA = O-acetyl-L-serine + CoA [RHEA:24560]
